Gut microbiome atlas model msp_1830: Terpenoid backbone biosynthesis
Organism: unclassified Muribaculaceae (metagenomic species pangenome msp_1830)
17 reactions.
The model file names no subsystems; reactions are grouped by the subsystem or pathway that their identifiers have in BiGG, VMH, KEGG or MetaCyc, so a group may be only a fragment of its pathway.

reaction | equation | compartment | EC | gene rule | PMID
rxn01500: (R)-Mevalonate:NAD+ oxidoreductase (CoA-acetylating) | 2 NAD + CoA + Mevalonic acid <-> 2 NADH + 2 H+ + HMG-CoA | cytosol | 1.1.1.88 | - | -
rxn01607: ATP:(R)-mevalonate 5-phosphotransferase | ATP + Mevalonic acid -> ADP + 5-phosphomevalonate | cytosol | 2.7.1.36 | - | -
rxn02322: ATP:(R)-5-phosphomevalonate phosphotransferase | ATP + 5-phosphomevalonate <-> ADP + 5-diphosphomevalonate | cytosol | 2.7.4.2 | - | -
rxn00829: ATP:(R)-5-diphosphomevalonate carboxy-lyase (dehydrating) | ATP + 5-diphosphomevalonate -> ADP + Phosphate + CO2 + Isopentenyldiphosphate | cytosol | 4.1.1.33 | - | -
rxn00830: Isopentenyl-diphosphate delta3-delta2-isomerase | Isopentenyldiphosphate <-> DMAPP | cytosol | 5.3.3.2 | - | -
rxn01213: Dimethylallyl-diphosphate:isopentenyl-diphosphate | Isopentenyldiphosphate + DMAPP -> PPi + Geranyldiphosphate | cytosol | 2.5.1.1, 2.5.1.10, 2.5.1.29 | - | -
rxn01466: Geranyl-diphosphate:isopentenyl-diphosphate geranyltrans-transferase | Isopentenyldiphosphate + Geranyldiphosphate -> PPi + Farnesyldiphosphate | cytosol | 2.5.1.1, 2.5.1.10, 2.5.1.29 | - | -
rxn01486: trans,trans-Farnesyl-diphosphate:isopentenyl-diphosphate | Isopentenyldiphosphate + Farnesyldiphosphate -> PPi + Geranylgeranyl diphosphate | cytosol | 2.5.1.29 | - | -
rxn10785: decaprenyl synthase | 7 Isopentenyldiphosphate + Farnesyldiphosphate -> 7 PPi + all trans Decaprenyl diphosphate | cytosol | 2.5.1.91 | - | -
rxn04308: di-trans,poly-cis-Decaprenyl-diphosphate:isopentenyl-diphosphate | 7 Isopentenyldiphosphate + trans,trans,cis-Geranylgeranyl diphosphate -> 7 PPi + Bactoprenyl diphosphate | cytosol | 2.5.1.31 | - | -
rxn03907: CTP: 2-C-Methyl-D-erythritol 4-phosphate cytidylyltransferase | CTP + 2-C-methyl-D-erythritol4-phosphate <-> PPi + 4--cytidine5-diphospho-2-C-methyl-D-erythritol | cytosol | 2.7.7.60 | - | -
rxn03908: ATP: 4-(Cytidine 5'-diphospho)-2-C-methyl-D-erythritol | ATP + 4--cytidine5-diphospho-2-C-methyl-D-erythritol <-> ADP + 2-phospho-4--cytidine5-diphospho-2-C-methyl-D-erythritol | cytosol | 2.7.1.148 | - | -
rxn03910: 2-Phospho-4-(cytidine 5'-diphospho)-2-C-methyl-D-erythritol | CMP + 2-C-methyl-D-erythritol2-4-cyclodiphosphate -> 2-phospho-4--cytidine5-diphospho-2-C-methyl-D-erythritol | cytosol | 4.6.1.12 | - | -
rxn03958: 1-Deoxy-D-xylulose-5-phosphate isomeroreductase | NADP + 2-C-methyl-D-erythritol4-phosphate <-> NADPH + H+ + 1-deoxy-D-xylulose5-phosphate | cytosol | 1.1.1.267 | - | -
rxn14070: (E)-4-hydroxy-3-methylbut-2-en-1-yl-diphosphate:oxidized ferredoxinoxidoreductase (hydrating) | 2-C-methyl-D-erythritol2-4-cyclodiphosphate + 2 Reducedferredoxin <-> H2O + 1-Hydroxy-2-methyl-2-butenyl 4-diphosphate + 2 Oxidizedferredoxin | cytosol | 1.17.7.1 | - | -
rxn04113: isopentenyl-diphosphate:NAD(P)+ oxidoreductase | NADPH + H+ + 1-Hydroxy-2-methyl-2-butenyl 4-diphosphate -> H2O + NADP + Isopentenyldiphosphate | cytosol | 1.17.1.2 | - | -
rxn08352: 1-hydroxy-2-methyl-2-(E)-butenyl 4-diphosphate reductase (dmpp) | NADH + H+ + 1-Hydroxy-2-methyl-2-butenyl 4-diphosphate -> H2O + NAD + DMAPP | cytosol | 1.17.1.2 | - | -